Lyases: carbon-carbon lyases (EC 4.1) in the metabolic network rhea_LEPIN of Leptospira interrogans serogroup Icterohaemorrhagiae serovar Lai (strain 56601)

- phosphoenolpyruvate carboxykinase (ATP): ADP + CO2 + phosphoenolpyruvate <=> ATP + oxaloacetate [generic compartment 1]. Genes: LA_0251. EC 4.1.1.49
- phosphomethylpyrimidine synthase: 5'-deoxyadenosine + 4-amino-2-methyl-5-(phosphooxymethyl)pyrimidine + 3 H(+) + formate + CO + L-methionine <=> 5-amino-1-(5-phospho-beta-D-ribosyl)imidazole + S-adenosyl-L-methionine [generic compartment 1]. Genes: LA_0980. EC 4.1.99.17
- indole-3-glycerol-phosphate synthase: CO2 + (1S,2R)-1-C-(indol-3-yl)glycerol 3-phosphate + H2O <=> 1-(2-carboxyphenylamino)-1-deoxy-D-ribulose 5-phosphate + H(+) [generic compartment 1]. Genes: LA_0840. EC 4.1.1.48
- orotidine-5'-phosphate decarboxylase: orotidine 5'-phosphate + H(+) <=> UMP + CO2 [generic compartment 1]. Genes: LB_310. EC 4.1.1.23
- threonine-phosphate decarboxylase: (R)-1-aminopropan-2-yl phosphate + CO2 <=> O-phospho-L-threonine + H(+) [generic compartment 1]. Genes: LB_151. EC 4.1.1.81
- adenosylmethionine decarboxylase: S-adenosyl 3-(methylsulfanyl)propylamine + CO2 <=> S-adenosyl-L-methionine + H(+) [generic compartment 1]. Genes: LB_314.1. EC 4.1.1.50
- aspartate 1-decarboxylase: L-aspartate + H(+) <=> CO2 + beta-alanine [generic compartment 1]. Genes: LA_1729. EC 4.1.1.11
